A KEGG organism pathway
Organism: Pseudoalteromonas luteoviolacea (Prokaryotes > Bacteria > other Gammaproteobacteria > Pseudoalteromonas)
The steps and any description are KEGG's general ones. This genome's genes are matched to them by orthology.

## Reaction sequence 1
Step 1: D-Glucose 1-phosphate => dTDP-glucose. dTTP + D-Glucose 1-phosphate <=> Diphosphate + dTDP-glucose (R02328, EC 2.7.7.24). Catalysed by glucose-1-phosphate thymidylyltransferase: S4054249_18525.
Step 2: dTDP-glucose => dTDP-4-oxo-6-deoxy-D-glucose. dTDP-glucose <=> dTDP-4-oxo-6-deoxy-D-glucose + H2O (R06513, EC 4.2.1.46). Catalysed by dTDP-glucose 4,6-dehydratase: S4054249_06275, S4054249_18515.
Step 3: dTDP-4-oxo-6-deoxy-D-glucose <=> dTDP-4-dehydro-beta-L-rhamnose (R06514, EC 5.1.3.13). Catalysed by dTDP-4-dehydrorhamnose 3,5-epimerase: S4054249_18520.
Step 4: dTDP-4-dehydro-beta-L-rhamnose => dTDP-L-rhamnose. dTDP-L-rhamnose + NADP+ <=> dTDP-4-dehydro-beta-L-rhamnose + NADPH + H+ (R02777, EC 1.1.1.133). Catalysed by dTDP-4-dehydrorhamnose reductase: S4054249_18510.

Name of this pathway: Polyketide sugar unit biosynthesis - Pseudoalteromonas luteoviolacea
KEGG pathway plz00523
Class: Metabolism > Metabolism of terpenoids and polyketides

## Modules complete in this genome
  dTDP-L-Rha biosynthesis, Glc-1P => dTDP-L-Rha (M00793)
